# Predicted complex C8orf74-FGFR2-MORN2
Organism: Homo sapiens
Complex Portal accession: CPX-24266

Components:
1. FGFR2 (Fibroblast growth factor receptor 2, UniProt P21802)
2. MORN2 (MORN repeat-containing protein 2, UniProt Q502X0)
3. C8orf74 (Uncharacterized protein C8orf74, UniProt Q6P047)

hu.MAP: huMAP3_11236.1
Evidence: machine learning method evidence used in automatic assertion (ECO:0008004)